One subsystem of EMBL GEMs Mycobacterium alsense DSM 45230, a genome-scale metabolic model of Mycobacterium alsense DSM 45230: 12 reactions and 11 genes.
The model file names no subsystems; reactions are grouped by the subsystem or pathway that their identifiers have in BiGG, VMH, KEGG or MetaCyc, so a group may be only a fragment of its pathway.

reaction | equation | compartment | EC | gene rule | PMID
Glycolaldehyde dehydrogenase | Glycolaldehyde + H2O + NAD+ → Glycolate + 2 H+ + NADH | cytosol | 1.2.1.21 | WP_083136364.1 or WP_083140361.1 | -
Glycine Cleavage System | Glycine + NAD+ + 5,6,7,8-Tetrahydrofolate → CO2 + 5,10-Methylenetetrahydrofolate + NADH + Ammonium | cytosol | 2.1.2.10 | WP_083138519.1 | -
Methylenetetrahydrofolate dehydrogenase (NADP) | 5,10-Methylenetetrahydrofolate + NADP+ ⇌ 5,10-Methenyltetrahydrofolate + NADPH | cytosol | 1.5.1.5 | WP_083139317.1 | -
Methenyltetrahydrofolate cyclohydrolase | H2O + 5,10-Methenyltetrahydrofolate ⇌ 10-Formyltetrahydrofolate + H+ | cytosol | 3.5.4.9 | WP_083139317.1 | -
Tetrahydrofolate aminomethyltransferase | H2O + 5,10-Methenyltetrahydrofolate → 5-Formyltetrahydrofolate + H+ | cytosol | 2.1.2.10 | - | -
Aminomethyltransferase | 5-Formyltetrahydrofolate + H+ → H2O + 5,10-Methenyltetrahydrofolate | cytosol | 2.1.2.10 | WP_083139431.1 | -
5 formethyltetrahydrofolate cyclo ligase | 5-Formyltetrahydrofolate + ATP → ADP + 5,10-Methenyltetrahydrofolate + Phosphate | cytosol | 6.3.3.2 | WP_083137428.1 | -
Methylenetetrahydrofolate dehydrogenase  NAD | 5,10-Methylenetetrahydrofolate + NAD+ → 5,10-Methenyltetrahydrofolate + NADH | cytosol | 1.5.1.15 | WP_083139187.1 or WP_083139317.1 | -
2-amino-4-hydroxy-6-hydroxymethyldihydropteridine diphosphokinase | ATP + 2 Amino 4 hydroxy 6 hydroxymethyl 7 8 dihydropteridine → AMP + H+ + 2 Amino 4 hydroxy 6 hydroxymethyl 7 8 dihydropteridine diphosphate | cytosol | - | WP_067318534.1 | -
Dihydropteroate synthase | 4-Aminobenzoate + 2 Amino 4 hydroxy 6 hydroxymethyl 7 8 dihydropteridine diphosphate → Dihydropteroate + Diphosphate | cytosol | 2.5.1.15 | WP_083138375.1 or WP_083138697.1 | -
Dihydrofolate reductase | 7,8-Dihydrofolate + NADP+ ⇌ NADPH + Folate | cytosol | - | - | -
Folate reductase | NADPH + Folate → 7,8-Dihydrofolate + NADP+ | cytosol | 1.5.1.3 | WP_083138322.1 | -

Subsystem: Folate Metabolism